MapMan bin: Protein biosynthesis > ribosome biogenesis > small ribosomal subunit (SSU) > SSU processome
Species: Lolium perenne
Database: MapMan bin assignment (PLAZA 5.0)
Identifier: 17.1.3.2
Parent bin: Protein biosynthesis > ribosome biogenesis > small ribosomal subunit (SSU)
Child terms with annotated genes: Protein biosynthesis > ribosome biogenesis > small ribosomal subunit (SSU) > SSU processome > pre-40S ribosomal subunit nuclear assembly (30); Protein biosynthesis > ribosome biogenesis > small ribosomal subunit (SSU) > SSU processome > pre-40S ribosomal subunit nuclear export (2)

Protein biosynthesis > ribosome biogenesis > small ribosomal subunit (SSU) > SSU processome > pre-40S ribosomal subunit nuclear assembly (30):
- V3.Lp_chr2_0G18758
- V3.Lp_chr4_0G5910
- V3.Lp_chr2_0G13472
- V3.Lp_chr2_0G10520
- V3.Lp_chr2_0G20268
- V3.Lp_chr5_0G7162
- V3.Lp_chr4_0G23422
- V3.Lp_chr1_0G17640
- V3.Lp_chr6_0G15038
- V3.Lp_chr4_0G26234
- V3.Lp_chr2_0G23290
- V3.Lp_chr4_0G16232
- V3.Lp_chr5_0G2216
- V3.Lp_chr4_0G9512
- V3.Lp_chr2_0G5484
- V3.Lp_chr4_0G22140
- V3.Lp_chr7_0.1G12064
- V3.Lp_chr2_0G10548
- V3.Lp_chr3_0G14498
- V3.Lp_chr7_0.1G6698
- V3.Lp_chr3_0G14630
- V3.Lp_chr3_0G9142
- V3.Lp_chr5_0G8188
- V3.Lp_chr5_0G10276
- V3.Lp_chr3_0G18532
- V3.Lp_chr2_0G19948
- V3.Lp_chr2_0G2356
- V3.Lp_chr5_0G1040
- V3.Lp_chr2_0G4222
- V3.Lp_chr7_0.1G6494

Protein biosynthesis > ribosome biogenesis > small ribosomal subunit (SSU) > SSU processome > pre-40S ribosomal subunit nuclear export (2):
- V3.Lp_chr3_0G21444
- V3.Lp_chr4_0G18718
